Transport, extracellular in Lachnospiraceae nov ERR1022386 (part 1 of 2)
Subsystem of AGORA2 Lachnospiraceae nov ERR1022386, a genome-scale metabolic model of Lachnospiraceae nov ERR1022386, version 2.01. It holds 128 reactions and 125 genes.
Reactions are grouped by the subsystem they have in other AGORA2 strains.

1. Acetaldehyde Reversible Transport
   Acetaldehyde [extracellular] <=> Acetaldehyde [cytoplasm]

2. N-Acetyl-D-glucosamine transport via PEP:Pyr PTS, EC 2.7.1.69
   N-acetyl-D-glucosamine [extracellular] + Phosphoenolpyruvate [cytoplasm] => N-acetyl-D-glucosamine 6-phosphate(2-) [cytoplasm] + Pyruvate [cytoplasm]
   Genes: ERR1022386.contigs.RAST.CDS.1090 and unknown genes and (ERR1022386.contigs.RAST.CDS.1885 or ERR1022386.contigs.RAST.CDS.1091)

3. acetate transporter
   Acetate [extracellular] <=> Acetate [cytoplasm]

4. Adenosylcobalamin transport via ABC system
   Adenosylcobalamin [extracellular] + ATP [cytoplasm] + H2O [cytoplasm] => Adenosylcobalamin [cytoplasm] + ADP [cytoplasm] + H+ [cytoplasm] + phosphate [cytoplasm]
   Genes: (ERR1022386.contigs.RAST.CDS.1008 or ERR1022386.contigs.RAST.CDS.3585) and ERR1022386.contigs.RAST.CDS.3583 and (ERR1022386.contigs.RAST.CDS.3584 or ERR1022386.contigs.RAST.CDS.3256 or ERR1022386.contigs.RAST.CDS.1007)

5. L-alanyl-L-aspartate transport via ABC system
   L-alanyl-L-aspartate [extracellular] + ATP [cytoplasm] + H2O [cytoplasm] => ADP [cytoplasm] + L-alanyl-L-aspartate [cytoplasm] + H+ [cytoplasm] + phosphate [cytoplasm]
   Genes: ERR1022386.contigs.RAST.CDS.3413 or ERR1022386.contigs.RAST.CDS.3111 or ERR1022386.contigs.RAST.CDS.3285 or ERR1022386.contigs.RAST.CDS.2665 or ERR1022386.contigs.RAST.CDS.2440 or ERR1022386.contigs.RAST.CDS.225 or ERR1022386.contigs.RAST.CDS.2438 or ERR1022386.contigs.RAST.CDS.2439 or ERR1022386.contigs.RAST.CDS.3284 or ERR1022386.contigs.RAST.CDS.224 or ERR1022386.contigs.RAST.CDS.3412 or ERR1022386.contigs.RAST.CDS.3281 or ERR1022386.contigs.RAST.CDS.3405 or ERR1022386.contigs.RAST.CDS.1520 or ERR1022386.contigs.RAST.CDS.2709 or ERR1022386.contigs.RAST.CDS.3406 or ERR1022386.contigs.RAST.CDS.2436 or ERR1022386.contigs.RAST.CDS.480 or ERR1022386.contigs.RAST.CDS.223 or ERR1022386.contigs.RAST.CDS.3409 or ERR1022386.contigs.RAST.CDS.2669

6. L-alanyl-L-glutamine transport via ABC system
   L-alanyl-L-glutamine [extracellular] + ATP [cytoplasm] + H2O [cytoplasm] => ADP [cytoplasm] + L-alanyl-L-glutamine [cytoplasm] + H+ [cytoplasm] + phosphate [cytoplasm]
   Genes: ERR1022386.contigs.RAST.CDS.2440 or ERR1022386.contigs.RAST.CDS.225 or ERR1022386.contigs.RAST.CDS.3111 or ERR1022386.contigs.RAST.CDS.3285 or ERR1022386.contigs.RAST.CDS.2665 or ERR1022386.contigs.RAST.CDS.3413 or ERR1022386.contigs.RAST.CDS.2438 or ERR1022386.contigs.RAST.CDS.3284 or ERR1022386.contigs.RAST.CDS.224 or ERR1022386.contigs.RAST.CDS.3412 or ERR1022386.contigs.RAST.CDS.2439 or ERR1022386.contigs.RAST.CDS.2709 or ERR1022386.contigs.RAST.CDS.3406 or ERR1022386.contigs.RAST.CDS.1520 or ERR1022386.contigs.RAST.CDS.3281 or ERR1022386.contigs.RAST.CDS.3405 or ERR1022386.contigs.RAST.CDS.3409 or ERR1022386.contigs.RAST.CDS.2669 or ERR1022386.contigs.RAST.CDS.223 or ERR1022386.contigs.RAST.CDS.2436 or ERR1022386.contigs.RAST.CDS.480

7. L-alanyl-L-glutamate transport via ABC system
   L-alanyl-L-glutamate [extracellular] + ATP [cytoplasm] + H2O [cytoplasm] => ADP [cytoplasm] + L-alanyl-L-glutamate [cytoplasm] + H+ [cytoplasm] + phosphate [cytoplasm]
   Genes: ERR1022386.contigs.RAST.CDS.3413 or ERR1022386.contigs.RAST.CDS.3111 or ERR1022386.contigs.RAST.CDS.3285 or ERR1022386.contigs.RAST.CDS.2665 or ERR1022386.contigs.RAST.CDS.225 or ERR1022386.contigs.RAST.CDS.2440 or ERR1022386.contigs.RAST.CDS.2438 or ERR1022386.contigs.RAST.CDS.3412 or ERR1022386.contigs.RAST.CDS.3284 or ERR1022386.contigs.RAST.CDS.224 or ERR1022386.contigs.RAST.CDS.2439 or ERR1022386.contigs.RAST.CDS.1520 or ERR1022386.contigs.RAST.CDS.3405 or ERR1022386.contigs.RAST.CDS.3281 or ERR1022386.contigs.RAST.CDS.3406 or ERR1022386.contigs.RAST.CDS.2709 or ERR1022386.contigs.RAST.CDS.223 or ERR1022386.contigs.RAST.CDS.2436 or ERR1022386.contigs.RAST.CDS.480 or ERR1022386.contigs.RAST.CDS.3409 or ERR1022386.contigs.RAST.CDS.2669

8. L-alanylglycine transport via ABC system
   L-alanylglycine [extracellular] + ATP [cytoplasm] + H2O [cytoplasm] => ADP [cytoplasm] + L-alanylglycine [cytoplasm] + H+ [cytoplasm] + phosphate [cytoplasm]
   Genes: ERR1022386.contigs.RAST.CDS.2440 or ERR1022386.contigs.RAST.CDS.225 or ERR1022386.contigs.RAST.CDS.3413 or ERR1022386.contigs.RAST.CDS.3111 or ERR1022386.contigs.RAST.CDS.2665 or ERR1022386.contigs.RAST.CDS.3285 or ERR1022386.contigs.RAST.CDS.2438 or ERR1022386.contigs.RAST.CDS.3412 or ERR1022386.contigs.RAST.CDS.224 or ERR1022386.contigs.RAST.CDS.3284 or ERR1022386.contigs.RAST.CDS.2439 or ERR1022386.contigs.RAST.CDS.3406 or ERR1022386.contigs.RAST.CDS.2709 or ERR1022386.contigs.RAST.CDS.3405 or ERR1022386.contigs.RAST.CDS.3281 or ERR1022386.contigs.RAST.CDS.1520 or ERR1022386.contigs.RAST.CDS.2669 or ERR1022386.contigs.RAST.CDS.3409 or ERR1022386.contigs.RAST.CDS.223 or ERR1022386.contigs.RAST.CDS.480 or ERR1022386.contigs.RAST.CDS.2436

9. L-alanyl-L-histidine transport via ABC system
   L-alanyl-L-histidine [extracellular] + ATP [cytoplasm] + H2O [cytoplasm] => ADP [cytoplasm] + L-alanyl-L-histidine [cytoplasm] + H+ [cytoplasm] + phosphate [cytoplasm]
   Genes: ERR1022386.contigs.RAST.CDS.2665 or ERR1022386.contigs.RAST.CDS.3285 or ERR1022386.contigs.RAST.CDS.3111 or ERR1022386.contigs.RAST.CDS.3413 or ERR1022386.contigs.RAST.CDS.225 or ERR1022386.contigs.RAST.CDS.2440 or ERR1022386.contigs.RAST.CDS.2438 or ERR1022386.contigs.RAST.CDS.224 or ERR1022386.contigs.RAST.CDS.3284 or ERR1022386.contigs.RAST.CDS.3412 or ERR1022386.contigs.RAST.CDS.2439 or ERR1022386.contigs.RAST.CDS.3405 or ERR1022386.contigs.RAST.CDS.3281 or ERR1022386.contigs.RAST.CDS.1520 or ERR1022386.contigs.RAST.CDS.3406 or ERR1022386.contigs.RAST.CDS.2709 or ERR1022386.contigs.RAST.CDS.2669 or ERR1022386.contigs.RAST.CDS.3409 or ERR1022386.contigs.RAST.CDS.223 or ERR1022386.contigs.RAST.CDS.480 or ERR1022386.contigs.RAST.CDS.2436

10. L-alanyl-L-leucine transport via ABC system
   L-alanyl-L-leucine [extracellular] + ATP [cytoplasm] + H2O [cytoplasm] => ADP [cytoplasm] + L-alanyl-L-leucine [cytoplasm] + H+ [cytoplasm] + phosphate [cytoplasm]
   Genes: ERR1022386.contigs.RAST.CDS.3413 or ERR1022386.contigs.RAST.CDS.3111 or ERR1022386.contigs.RAST.CDS.2665 or ERR1022386.contigs.RAST.CDS.3285 or ERR1022386.contigs.RAST.CDS.2440 or ERR1022386.contigs.RAST.CDS.225 or ERR1022386.contigs.RAST.CDS.2438 or ERR1022386.contigs.RAST.CDS.2439 or ERR1022386.contigs.RAST.CDS.3412 or ERR1022386.contigs.RAST.CDS.224 or ERR1022386.contigs.RAST.CDS.3284 or ERR1022386.contigs.RAST.CDS.1520 or ERR1022386.contigs.RAST.CDS.3405 or ERR1022386.contigs.RAST.CDS.3281 or ERR1022386.contigs.RAST.CDS.3406 or ERR1022386.contigs.RAST.CDS.2709 or ERR1022386.contigs.RAST.CDS.223 or ERR1022386.contigs.RAST.CDS.480 or ERR1022386.contigs.RAST.CDS.2436 or ERR1022386.contigs.RAST.CDS.2669 or ERR1022386.contigs.RAST.CDS.3409

11. L-alanyl-L-threonine transport via ABC system
   L-alanyl-L-threonine [extracellular] + ATP [cytoplasm] + H2O [cytoplasm] => ADP [cytoplasm] + L-alanyl-L-threonine [cytoplasm] + H+ [cytoplasm] + phosphate [cytoplasm]
   Genes: ERR1022386.contigs.RAST.CDS.2440 or ERR1022386.contigs.RAST.CDS.225 or ERR1022386.contigs.RAST.CDS.3413 or ERR1022386.contigs.RAST.CDS.2665 or ERR1022386.contigs.RAST.CDS.3285 or ERR1022386.contigs.RAST.CDS.3111 or ERR1022386.contigs.RAST.CDS.2438 or ERR1022386.contigs.RAST.CDS.3412 or ERR1022386.contigs.RAST.CDS.224 or ERR1022386.contigs.RAST.CDS.3284 or ERR1022386.contigs.RAST.CDS.2439 or ERR1022386.contigs.RAST.CDS.3405 or ERR1022386.contigs.RAST.CDS.3281 or ERR1022386.contigs.RAST.CDS.1520 or ERR1022386.contigs.RAST.CDS.3406 or ERR1022386.contigs.RAST.CDS.2709 or ERR1022386.contigs.RAST.CDS.223 or ERR1022386.contigs.RAST.CDS.2436 or ERR1022386.contigs.RAST.CDS.480 or ERR1022386.contigs.RAST.CDS.3409 or ERR1022386.contigs.RAST.CDS.2669

12. L-alanine transport in via proton symport
   L-alanine [extracellular] + H+ [extracellular] => L-alanine [cytoplasm] + H+ [cytoplasm]
   Genes: ERR1022386.contigs.RAST.CDS.2087

13. Alanine-Sodium symporter
   L-alanine [extracellular] + Sodium [extracellular] <=> L-alanine [cytoplasm] + Sodium [cytoplasm]
   Genes: ERR1022386.contigs.RAST.CDS.131

14. arbutin transport via PEP:Pyr PTS
   Arbutin [extracellular] + Phosphoenolpyruvate [cytoplasm] => Arbutin 6-phosphate [cytoplasm] + Pyruvate [cytoplasm]
   Genes: unknown genes and ERR1022386.contigs.RAST.CDS.1090 and (ERR1022386.contigs.RAST.CDS.1091 or ERR1022386.contigs.RAST.CDS.1885)

15. L arginine transport in via proton symport
   L-arginine [extracellular] + H+ [extracellular] => L-arginine [cytoplasm] + H+ [cytoplasm]

16. Y+Lat2 Utilized Transport
   L-arginine [extracellular] + Ornithine [cytoplasm] <=> L-arginine [cytoplasm] + Ornithine [extracellular]
   Genes: ERR1022386.contigs.RAST.CDS.2787 or ERR1022386.contigs.RAST.CDS.359 or ERR1022386.contigs.RAST.CDS.549 or ERR1022386.contigs.RAST.CDS.357 or ERR1022386.contigs.RAST.CDS.2341 or ERR1022386.contigs.RAST.CDS.3133 or ERR1022386.contigs.RAST.CDS.2330

17. arsenobetaine transport in via proton symport
   Arsenobetaine [extracellular] + H+ [extracellular] <=> Arsenobetaine [cytoplasm] + H+ [cytoplasm]
   Genes: ERR1022386.contigs.RAST.CDS.1974

18. Biotin transport via ABC system
   ATP [cytoplasm] + Biotin [extracellular] + H2O [cytoplasm] => ADP [cytoplasm] + Biotin [cytoplasm] + H+ [cytoplasm] + phosphate [cytoplasm]
   Genes: ERR1022386.contigs.RAST.CDS.2412 or ERR1022386.contigs.RAST.CDS.3063 or ERR1022386.contigs.RAST.CDS.1677

19. butanesulfonate transport via ABC system
   ATP [cytoplasm] + butanesulfonate [extracellular] + H2O [cytoplasm] => ADP [cytoplasm] + butanesulfonate [cytoplasm] + H+ [cytoplasm] + phosphate [cytoplasm]
   Genes: ERR1022386.contigs.RAST.CDS.387 and ERR1022386.contigs.RAST.CDS.386 and (ERR1022386.contigs.RAST.CDS.8 or ERR1022386.contigs.RAST.CDS.388)

20. Calcium transport via proton antiport, irreversible
   calcium(2+) [extracellular] + H+ [cytoplasm] => calcium(2+) [cytoplasm] + H+ [extracellular]

21. Cob(1)alamin transport via ABC system, EC 3.6.3.33
   ATP [cytoplasm] + Cob(I)alamin [extracellular] + H2O [cytoplasm] => ADP [cytoplasm] + Cob(I)alamin [cytoplasm] + H+ [cytoplasm] + phosphate [cytoplasm]
   Genes: (ERR1022386.contigs.RAST.CDS.3585 or ERR1022386.contigs.RAST.CDS.1008) and ERR1022386.contigs.RAST.CDS.3583 and unknown gene and (ERR1022386.contigs.RAST.CDS.1007 or ERR1022386.contigs.RAST.CDS.3584 or ERR1022386.contigs.RAST.CDS.3256)

22. Cob(II)alamin transport via ABC system
   ATP [cytoplasm] + Cob(II)alamin [extracellular] + H2O [cytoplasm] => ADP [cytoplasm] + Cob(II)alamin [cytoplasm] + H+ [cytoplasm] + phosphate [cytoplasm]
   Genes: (ERR1022386.contigs.RAST.CDS.3256 or ERR1022386.contigs.RAST.CDS.3584 or ERR1022386.contigs.RAST.CDS.1007) and ERR1022386.contigs.RAST.CDS.3583 and (ERR1022386.contigs.RAST.CDS.1008 or ERR1022386.contigs.RAST.CDS.3585)

23. cadmium transport out via ABC system, EC 3.6.3.3, 3.6.3.46
   ATP [cytoplasm] + Cadmium [cytoplasm] + H2O [cytoplasm] => ADP [cytoplasm] + Cadmium [extracellular] + H+ [cytoplasm] + phosphate [cytoplasm]
   Genes: ERR1022386.contigs.RAST.CDS.2468 or ERR1022386.contigs.RAST.CDS.2542 or ERR1022386.contigs.RAST.CDS.1523 or ERR1022386.contigs.RAST.CDS.2593 or ERR1022386.contigs.RAST.CDS.2253

24. L-cysteinylglycine transport via ABC system
   ATP [cytoplasm] + L-cysteinylglycine [extracellular] + H2O [cytoplasm] => ADP [cytoplasm] + L-cysteinylglycine [cytoplasm] + H+ [cytoplasm] + phosphate [cytoplasm]
   Genes: ERR1022386.contigs.RAST.CDS.3111 or ERR1022386.contigs.RAST.CDS.3285 or ERR1022386.contigs.RAST.CDS.2665 or ERR1022386.contigs.RAST.CDS.3413 or ERR1022386.contigs.RAST.CDS.225 or ERR1022386.contigs.RAST.CDS.2440 or ERR1022386.contigs.RAST.CDS.2438 or ERR1022386.contigs.RAST.CDS.3412 or ERR1022386.contigs.RAST.CDS.224 or ERR1022386.contigs.RAST.CDS.3284 or ERR1022386.contigs.RAST.CDS.2439 or ERR1022386.contigs.RAST.CDS.3406 or ERR1022386.contigs.RAST.CDS.2709 or ERR1022386.contigs.RAST.CDS.3405 or ERR1022386.contigs.RAST.CDS.3281 or ERR1022386.contigs.RAST.CDS.1520 or ERR1022386.contigs.RAST.CDS.3409 or ERR1022386.contigs.RAST.CDS.2669 or ERR1022386.contigs.RAST.CDS.2436 or ERR1022386.contigs.RAST.CDS.480 or ERR1022386.contigs.RAST.CDS.223

25. CO2 Transporter via Diffusion
   CO2 [extracellular] <=> CO2 [cytoplasm]

26. cobalt transport in/out via permease (no H+)
   Co2+ [cytoplasm] <=> Co2+ [extracellular]

27. chromate transport out via proton antiport
   chromate [cytoplasm] + H+ [extracellular] <=> chromate [extracellular] + H+ [cytoplasm]
   Genes: ERR1022386.contigs.RAST.CDS.3529 or ERR1022386.contigs.RAST.CDS.2661 or ERR1022386.contigs.RAST.CDS.3528

28. D-Alanine Transport via Proton Symport
   D-alanine [extracellular] + H+ [extracellular] <=> D-alanine [cytoplasm] + H+ [cytoplasm]
   Genes: ERR1022386.contigs.RAST.CDS.2087

29. M-diaminopimelic acid ABC transport
   meso-2,6-Diaminoheptanedioate [extracellular] + ATP [cytoplasm] + H2O [cytoplasm] => meso-2,6-Diaminoheptanedioate [cytoplasm] + ADP [cytoplasm] + H+ [cytoplasm] + phosphate [cytoplasm]

30. Deoxyribose transport via ABC system
   ATP [cytoplasm] + 2-deoxy-D-ribose [extracellular] + H2O [cytoplasm] => ADP [cytoplasm] + 2-deoxy-D-ribose [cytoplasm] + H+ [cytoplasm] + phosphate [cytoplasm]
   Genes: ERR1022386.contigs.RAST.CDS.3236 and (ERR1022386.contigs.RAST.CDS.3235 or ERR1022386.contigs.RAST.CDS.429 or ERR1022386.contigs.RAST.CDS.3041 or ERR1022386.contigs.RAST.CDS.3279 or ERR1022386.contigs.RAST.CDS.3233) and ERR1022386.contigs.RAST.CDS.3237 and unknown gene

31. ethanesulfonate transport via ABC system
   ATP [cytoplasm] + ethanesulfonate [extracellular] + H2O [cytoplasm] => ADP [cytoplasm] + ethanesulfonate [cytoplasm] + H+ [cytoplasm] + phosphate [cytoplasm]
   Genes: ERR1022386.contigs.RAST.CDS.387 and ERR1022386.contigs.RAST.CDS.386 and (ERR1022386.contigs.RAST.CDS.8 or ERR1022386.contigs.RAST.CDS.388)

32. ethanol reversible transport via proton symport
   Ethanol [extracellular] + H+ [extracellular] <=> Ethanol [cytoplasm] + H+ [cytoplasm]

33. iron (II) transport via ABC system
   ATP [cytoplasm] + Fe2+ [extracellular] + H2O [cytoplasm] => ADP [cytoplasm] + Fe2+ [cytoplasm] + H+ [cytoplasm] + phosphate [cytoplasm]
   Genes: ERR1022386.contigs.RAST.CDS.3089 or ERR1022386.contigs.RAST.CDS.2418

34. iron (III) transport via ABC system, EC 3.6.3.30
   ATP [cytoplasm] + Fe3+ [extracellular] + H2O [cytoplasm] => ADP [cytoplasm] + Fe3+ [cytoplasm] + H+ [cytoplasm] + phosphate [cytoplasm]

35. Folate Transport via Proton Symport
   Folate [extracellular] + H+ [extracellular] <=> Folate [cytoplasm] + H+ [cytoplasm]

36. formate transport via diffusion
   Formate [extracellular] <=> Formate [cytoplasm]

37. D-fructose transport via PEP:Pyr PTS
   D-Fructose [extracellular] + Phosphoenolpyruvate [cytoplasm] => D-Fructose 1-phosphate [cytoplasm] + Pyruvate [cytoplasm]
   Genes: unknown gene and (ERR1022386.contigs.RAST.CDS.1885 or ERR1022386.contigs.RAST.CDS.1091) and unknown genes and ERR1022386.contigs.RAST.CDS.1090

38. fumarate reversible transport via symport
   Fumarate [extracellular] + H+ [extracellular] <=> Fumarate [cytoplasm] + H+ [cytoplasm]
   Genes: ERR1022386.contigs.RAST.CDS.1372 or ERR1022386.contigs.RAST.CDS.3271 or ERR1022386.contigs.RAST.CDS.435 or ERR1022386.contigs.RAST.CDS.323

39. Galactitol transport via PEP:Pyr PTS
   galactitol [extracellular] + Phosphoenolpyruvate [cytoplasm] => Galactitol 1-phosphate [cytoplasm] + Pyruvate [cytoplasm]
   Genes: unknown genes and (ERR1022386.contigs.RAST.CDS.1885 or ERR1022386.contigs.RAST.CDS.1091) and ERR1022386.contigs.RAST.CDS.1090 and unknown gene

40. D-galactose transport via ABC system, EC 3.6.3.17
   ATP [cytoplasm] + D-Galactose [extracellular] + H2O [cytoplasm] => ADP [cytoplasm] + D-Galactose [cytoplasm] + H+ [cytoplasm] + phosphate [cytoplasm]
   Genes: ERR1022386.contigs.RAST.CDS.2256 and ERR1022386.contigs.RAST.CDS.2255 and (ERR1022386.contigs.RAST.CDS.2258 or ERR1022386.contigs.RAST.CDS.2257)

41. D-glucosamine transport via PEP:Pyr PTS
   D-Glucosamine [extracellular] + Phosphoenolpyruvate [cytoplasm] => D-Glucosamine 6-phosphate [cytoplasm] + Pyruvate [cytoplasm]
   Genes: (ERR1022386.contigs.RAST.CDS.1091 or ERR1022386.contigs.RAST.CDS.1885) and ERR1022386.contigs.RAST.CDS.1090

42. D-glucose transport via PEP:Pyr PTS
   D-glucose [extracellular] + Phosphoenolpyruvate [cytoplasm] => D-Glucose 6-phosphate [cytoplasm] + Pyruvate [cytoplasm]
   Genes: (ERR1022386.contigs.RAST.CDS.1089 and ERR1022386.contigs.RAST.CDS.1089 and (ERR1022386.contigs.RAST.CDS.1089 or ERR1022386.contigs.RAST.CDS.1885)) or (ERR1022386.contigs.RAST.CDS.1089 and ERR1022386.contigs.RAST.CDS.1089 and ERR1022386.contigs.RAST.CDS.1090 and (ERR1022386.contigs.RAST.CDS.1091 or ERR1022386.contigs.RAST.CDS.1885) and (ERR1022386.contigs.RAST.CDS.1089 or ERR1022386.contigs.RAST.CDS.1885))

43. L-glutamine transport via ABC system, EC 3.6.3.21
   ATP [cytoplasm] + L-glutamine [extracellular] + H2O [cytoplasm] => ADP [cytoplasm] + L-glutamine [cytoplasm] + H+ [cytoplasm] + phosphate [cytoplasm]
   Genes: ERR1022386.contigs.RAST.CDS.2997 and unknown genes

44. Glycyl-L-asparagine transport via ABC system
   ATP [cytoplasm] + Glycyl-L-asparagine [extracellular] + H2O [cytoplasm] => ADP [cytoplasm] + Glycyl-L-asparagine [cytoplasm] + H+ [cytoplasm] + phosphate [cytoplasm]
   Genes: ERR1022386.contigs.RAST.CDS.3413 or ERR1022386.contigs.RAST.CDS.3111 or ERR1022386.contigs.RAST.CDS.2665 or ERR1022386.contigs.RAST.CDS.3285 or ERR1022386.contigs.RAST.CDS.225 or ERR1022386.contigs.RAST.CDS.2440 or ERR1022386.contigs.RAST.CDS.2438 or ERR1022386.contigs.RAST.CDS.3284 or ERR1022386.contigs.RAST.CDS.224 or ERR1022386.contigs.RAST.CDS.3412 or ERR1022386.contigs.RAST.CDS.2439 or ERR1022386.contigs.RAST.CDS.3405 or ERR1022386.contigs.RAST.CDS.3281 or ERR1022386.contigs.RAST.CDS.1520 or ERR1022386.contigs.RAST.CDS.3406 or ERR1022386.contigs.RAST.CDS.2709 or ERR1022386.contigs.RAST.CDS.3409 or ERR1022386.contigs.RAST.CDS.2669 or ERR1022386.contigs.RAST.CDS.223 or ERR1022386.contigs.RAST.CDS.2436 or ERR1022386.contigs.RAST.CDS.480

45. Glycyl-L-aspartate transport via ABC system
   ATP [cytoplasm] + Glycyl-L-aspartate [extracellular] + H2O [cytoplasm] => ADP [cytoplasm] + Glycyl-L-aspartate [cytoplasm] + H+ [cytoplasm] + phosphate [cytoplasm]
   Genes: ERR1022386.contigs.RAST.CDS.3285 or ERR1022386.contigs.RAST.CDS.2665 or ERR1022386.contigs.RAST.CDS.3111 or ERR1022386.contigs.RAST.CDS.3413 or ERR1022386.contigs.RAST.CDS.2440 or ERR1022386.contigs.RAST.CDS.225 or ERR1022386.contigs.RAST.CDS.2438 or ERR1022386.contigs.RAST.CDS.2439 or ERR1022386.contigs.RAST.CDS.224 or ERR1022386.contigs.RAST.CDS.3284 or ERR1022386.contigs.RAST.CDS.3412 or ERR1022386.contigs.RAST.CDS.2709 or ERR1022386.contigs.RAST.CDS.3406 or ERR1022386.contigs.RAST.CDS.3281 or ERR1022386.contigs.RAST.CDS.3405 or ERR1022386.contigs.RAST.CDS.1520 or ERR1022386.contigs.RAST.CDS.2669 or ERR1022386.contigs.RAST.CDS.3409 or ERR1022386.contigs.RAST.CDS.223 or ERR1022386.contigs.RAST.CDS.480 or ERR1022386.contigs.RAST.CDS.2436

46. Glycine betaine transport via ABC system
   ATP [cytoplasm] + glycine betaine [extracellular] + H2O [cytoplasm] => ADP [cytoplasm] + glycine betaine [cytoplasm] + H+ [cytoplasm] + phosphate [cytoplasm]
   Genes: ERR1022386.contigs.RAST.CDS.74

47. Glycine betaine transport via proton symport, reversible
   glycine betaine [extracellular] + H+ [extracellular] <=> glycine betaine [cytoplasm] + H+ [cytoplasm]
   Genes: ERR1022386.contigs.RAST.CDS.1974

48. Gly-Cys ABC transporter
   ATP [cytoplasm] + Gly-Cys [extracellular] + H2O [cytoplasm] => ADP [cytoplasm] + Gly-Cys [cytoplasm] + H+ [cytoplasm] + phosphate [cytoplasm]
   Genes: ERR1022386.contigs.RAST.CDS.225 or ERR1022386.contigs.RAST.CDS.2440 or ERR1022386.contigs.RAST.CDS.2665 or ERR1022386.contigs.RAST.CDS.3285 or ERR1022386.contigs.RAST.CDS.3111 or ERR1022386.contigs.RAST.CDS.3413 or ERR1022386.contigs.RAST.CDS.2438 or ERR1022386.contigs.RAST.CDS.2439 or ERR1022386.contigs.RAST.CDS.3412 or ERR1022386.contigs.RAST.CDS.224 or ERR1022386.contigs.RAST.CDS.3284 or ERR1022386.contigs.RAST.CDS.2709 or ERR1022386.contigs.RAST.CDS.3406 or ERR1022386.contigs.RAST.CDS.3281 or ERR1022386.contigs.RAST.CDS.3405 or ERR1022386.contigs.RAST.CDS.1520 or ERR1022386.contigs.RAST.CDS.223 or ERR1022386.contigs.RAST.CDS.480 or ERR1022386.contigs.RAST.CDS.2436 or ERR1022386.contigs.RAST.CDS.2669 or ERR1022386.contigs.RAST.CDS.3409

49. Glycerol Transport via Channel
   Glycerol [cytoplasm] <=> Glycerol [extracellular]
   Genes: ERR1022386.contigs.RAST.CDS.3331

50. Glycyl-L-glutamine transport via ABC system
   ATP [cytoplasm] + Glycyl-L-glutamine [extracellular] + H2O [cytoplasm] => ADP [cytoplasm] + Glycyl-L-glutamine [cytoplasm] + H+ [cytoplasm] + phosphate [cytoplasm]
   Genes: ERR1022386.contigs.RAST.CDS.3413 or ERR1022386.contigs.RAST.CDS.2665 or ERR1022386.contigs.RAST.CDS.3285 or ERR1022386.contigs.RAST.CDS.3111 or ERR1022386.contigs.RAST.CDS.2440 or ERR1022386.contigs.RAST.CDS.225 or ERR1022386.contigs.RAST.CDS.2438 or ERR1022386.contigs.RAST.CDS.2439 or ERR1022386.contigs.RAST.CDS.3412 or ERR1022386.contigs.RAST.CDS.224 or ERR1022386.contigs.RAST.CDS.3284 or ERR1022386.contigs.RAST.CDS.3405 or ERR1022386.contigs.RAST.CDS.3281 or ERR1022386.contigs.RAST.CDS.1520 or ERR1022386.contigs.RAST.CDS.3406 or ERR1022386.contigs.RAST.CDS.2709 or ERR1022386.contigs.RAST.CDS.3409 or ERR1022386.contigs.RAST.CDS.2669 or ERR1022386.contigs.RAST.CDS.223 or ERR1022386.contigs.RAST.CDS.2436 or ERR1022386.contigs.RAST.CDS.480

51. Glycyl-L-glutamate transport via ABC system
   ATP [cytoplasm] + Glycyl-L-glutamate [extracellular] + H2O [cytoplasm] => ADP [cytoplasm] + Glycyl-L-glutamate [cytoplasm] + H+ [cytoplasm] + phosphate [cytoplasm]
   Genes: ERR1022386.contigs.RAST.CDS.3413 or ERR1022386.contigs.RAST.CDS.3285 or ERR1022386.contigs.RAST.CDS.2665 or ERR1022386.contigs.RAST.CDS.3111 or ERR1022386.contigs.RAST.CDS.225 or ERR1022386.contigs.RAST.CDS.2440 or ERR1022386.contigs.RAST.CDS.2438 or ERR1022386.contigs.RAST.CDS.2439 or ERR1022386.contigs.RAST.CDS.3284 or ERR1022386.contigs.RAST.CDS.224 or ERR1022386.contigs.RAST.CDS.3412 or ERR1022386.contigs.RAST.CDS.1520 or ERR1022386.contigs.RAST.CDS.3405 or ERR1022386.contigs.RAST.CDS.3281 or ERR1022386.contigs.RAST.CDS.3406 or ERR1022386.contigs.RAST.CDS.2709 or ERR1022386.contigs.RAST.CDS.2669 or ERR1022386.contigs.RAST.CDS.3409 or ERR1022386.contigs.RAST.CDS.223 or ERR1022386.contigs.RAST.CDS.480 or ERR1022386.contigs.RAST.CDS.2436

52. Transport of Glycylleucine by the Apical Pept1 Amino Acid Transporters
   Glycylleucine [extracellular] + H+ [extracellular] => Glycylleucine [cytoplasm] + H+ [cytoplasm]
   Genes: ERR1022386.contigs.RAST.CDS.3413 or ERR1022386.contigs.RAST.CDS.3111 or ERR1022386.contigs.RAST.CDS.2665 or ERR1022386.contigs.RAST.CDS.3285 or ERR1022386.contigs.RAST.CDS.225 or ERR1022386.contigs.RAST.CDS.2440 or ERR1022386.contigs.RAST.CDS.2438 or ERR1022386.contigs.RAST.CDS.3284 or ERR1022386.contigs.RAST.CDS.224 or ERR1022386.contigs.RAST.CDS.3412 or ERR1022386.contigs.RAST.CDS.2439 or ERR1022386.contigs.RAST.CDS.3405 or ERR1022386.contigs.RAST.CDS.3281 or ERR1022386.contigs.RAST.CDS.1520 or ERR1022386.contigs.RAST.CDS.3406 or ERR1022386.contigs.RAST.CDS.2709 or ERR1022386.contigs.RAST.CDS.3409 or ERR1022386.contigs.RAST.CDS.2669 or ERR1022386.contigs.RAST.CDS.2436 or ERR1022386.contigs.RAST.CDS.480 or ERR1022386.contigs.RAST.CDS.223

53. Glycyl-L-methionine transport via ABC system
   ATP [cytoplasm] + Glycyl-L-methionine [extracellular] + H2O [cytoplasm] => ADP [cytoplasm] + Glycyl-L-methionine [cytoplasm] + H+ [cytoplasm] + phosphate [cytoplasm]
   Genes: ERR1022386.contigs.RAST.CDS.2440 or ERR1022386.contigs.RAST.CDS.225 or ERR1022386.contigs.RAST.CDS.3413 or ERR1022386.contigs.RAST.CDS.2665 or ERR1022386.contigs.RAST.CDS.3285 or ERR1022386.contigs.RAST.CDS.3111 or ERR1022386.contigs.RAST.CDS.2438 or ERR1022386.contigs.RAST.CDS.224 or ERR1022386.contigs.RAST.CDS.3284 or ERR1022386.contigs.RAST.CDS.3412 or ERR1022386.contigs.RAST.CDS.2439 or ERR1022386.contigs.RAST.CDS.3281 or ERR1022386.contigs.RAST.CDS.3405 or ERR1022386.contigs.RAST.CDS.1520 or ERR1022386.contigs.RAST.CDS.2709 or ERR1022386.contigs.RAST.CDS.3406 or ERR1022386.contigs.RAST.CDS.2436 or ERR1022386.contigs.RAST.CDS.480 or ERR1022386.contigs.RAST.CDS.223 or ERR1022386.contigs.RAST.CDS.3409 or ERR1022386.contigs.RAST.CDS.2669